AMP biosynthesis via de novo pathway in Leiothrix lutea

Class: Purine metabolism. Proteins placed by automatic annotation (unreviewed entries).

Sub-pathway: AMP from IMP
Step 1 of 2: adenylosuccinate synthase (EC 6.3.4.4). Genes: Adss (LEILUT_R07702, A0A7L1Z9K4)
  IMP + L-aspartate + GTP = N(6)-(1,2-dicarboxyethyl)-AMP + GDP + phosphate + 2 H(+) [RHEA:15753]
Step 2 of 2: adenylosuccinate lyase (EC 4.3.2.2). Genes: Adsl (LEILUT_R04415, A0A7L1Z7U9)
  (2S)-2-[5-amino-1-(5-phospho-beta-D-ribosyl)imidazole-4-carboxamido]succinate = 5-amino-1-(5-phospho-beta-D-ribosyl)imidazole-4-carboxamide + fumarate [RHEA:23920]
  N(6)-(1,2-dicarboxyethyl)-AMP = fumarate + AMP [RHEA:16853]
